Pyrimidine biosynthesis in Candidatus Woesebacteria bacterium GW2011 GWF1 31 35

Genome GCA_001029755.1 (Other_Bacteria); 4 of 10 orthologous groups present.

- Adk, Adenylate kinase (COG0563; EC 2.7.4.3): UR17_C0001G0171 (AKM82979.1, 219 aa)
- PyrH, Uridylate kinase (COG0528; EC 2.7.4.22): UR17_C0001G0326 (AKM83131.1, 236 aa)
- Ndk, Nucleoside diphosphate kinase (COG0105; EC 2.7.4.6): UR17_C0001G0486 (AKM83276.1, 156 aa)
- PyrG, CTP synthase (UTP-ammonia lyase) (COG0504; EC 6.3.4.2): UR17_C0001G0779 (AKM83551.1, 531 aa)
Not found in this genome: PyrB (COG0540), PyrC (COG0418), AllB (COG0044), PyrD (COG0167), PyrE (COG0461), PyrF (COG0284)
